Pathway: Inositol phosphate metabolism - Aquarana catesbeiana (American bullfrog)
KEGG pathway acat00562
Organism: Aquarana catesbeiana (American bullfrog) (Eukaryotes > Animals > Amphibians > Anura)
Derived from the reference map by orthology, which does not show that the pathway is active here.
Class: Metabolism > Carbohydrate metabolism

[Inositol phosphate metabolism, PI=> PIP2 => Ins(1,4,5)P3 => Ins(1,3,4,5)P4 (module M00130, complete in this genome)]
1. 1-Phosphatidyl-D-myo-inositol => 1-Phosphatidyl-1D-myo-inositol 4-phosphate. ATP + 1-Phosphatidyl-D-myo-inositol <=> ADP + 1-Phosphatidyl-1D-myo-inositol 4-phosphate (R03361, EC 2.7.1.67). Catalysed by phosphatidylinositol 4-kinase A: PI4KA (141141461); phosphatidylinositol 4-kinase type 2: PI4K2A (141105584), PI4K2B (141110828); phosphatidylinositol 4-kinase B: PI4KB (141116406).
2. 1-Phosphatidyl-1D-myo-inositol 4-phosphate => 1-Phosphatidyl-D-myo-inositol 4,5-bisphosphate. ATP + 1-Phosphatidyl-1D-myo-inositol 4-phosphate <=> ADP + 1-Phosphatidyl-D-myo-inositol 4,5-bisphosphate (R03469, EC 2.7.1.68). Catalysed by 1-phosphatidylinositol-4-phosphate 5-kinase: PIP5K1C (141104680), PIP5K1A (141116415), PIP5K1B (141147509); phosphatidylinositol-4-phosphate 5-kinase-like protein 1: PIP5KL1 (141108635).
3. 1-Phosphatidyl-D-myo-inositol 4,5-bisphosphate => D-myo-Inositol 1,4,5-trisphosphate. 1-Phosphatidyl-D-myo-inositol 4,5-bisphosphate + H2O <=> D-myo-Inositol 1,4,5-trisphosphate + 1,2-Diacyl-sn-glycerol (R03435, EC 3.1.4.11). Catalysed by phosphatidylinositol phospholipase C, gamma-1: PLCG1 (141113325), 141144060; phosphatidylinositol phospholipase C, delta: PLCD3 (141114191), PLCD1 (141144388), PLCD4 (141147210); phosphatidylinositol phospholipase C, beta: PLCB3 (141112486), PLCB2 (141117231), PLCB1 (141141001), PLCB4 (141141002); phosphatidylinositol phospholipase C, gamma-2: PLCG2 (141112825); phosphatidylinositol phospholipase C, epsilon: PLCE1 (141106052); phosphatidylinositol phospholipase C, zeta: PLCZ1 (141133993); phosphatidylinositol phospholipase C, eta: PLCH2 (141111052), PLCH1 (141139690).
4. D-myo-Inositol 1,4,5-trisphosphate => 1D-myo-Inositol 1,3,4,5-tetrakisphosphate. ATP + D-myo-Inositol 1,4,5-trisphosphate <=> ADP + 1D-myo-Inositol 1,3,4,5-tetrakisphosphate (R03433, EC 2.7.1.127). Catalysed by 1D-myo-inositol-triphosphate 3-kinase: ITPKC (141107653), ITPKA (141116733), ITPKB (141140798).

[Inositol phosphate metabolism, Ins(1,3,4,5)P4 => Ins(1,3,4)P3 => myo-inositol (module M00131, complete in this genome)]
1. 1D-myo-Inositol 1,3,4,5-tetrakisphosphate => 1D-myo-Inositol 1,3,4-trisphosphate. 1D-myo-Inositol 1,3,4,5-tetrakisphosphate + H2O <=> 1D-myo-Inositol 1,3,4-trisphosphate + Orthophosphate (R03430, EC 3.1.3.56). Catalysed by inositol polyphosphate 5-phosphatase INPP5A: INPP5A (141105675); inositol polyphosphate 5-phosphatase INPP5J/K: INPP5K (141128971), INPP5J (141144905).
2. 1D-myo-Inositol 1,3,4-trisphosphate => D-myo-Inositol 3,4-bisphosphate. 1D-myo-Inositol 1,3,4-trisphosphate + H2O <=> D-myo-Inositol 3,4-bisphosphate + Orthophosphate (R03427, EC 3.1.3.57). Catalysed by inositol polyphosphate 1-phosphatase: INPP1 (141146708).
3. D-myo-Inositol 3,4-bisphosphate => 1D-myo-Inositol 3-phosphate. D-myo-Inositol 3,4-bisphosphate + H2O <=> 1D-myo-Inositol 3-phosphate + Orthophosphate (R04372, EC 3.1.3.66). Catalysed by inositol polyphosphate-4-phosphatase: INPP4B (141111990), INPP4A (141127836).
4. 1D-myo-Inositol 3-phosphate => myo-Inositol. 1D-myo-Inositol 3-phosphate + H2O <=> myo-Inositol + Orthophosphate (R01187, EC 3.1.3.25). Catalysed by myo-inositol-1(or 4)-monophosphatase: IMPA2 (141145048), IMPA1 (141145300).

[Inositol phosphate metabolism, Ins(1,3,4)P3 => phytate (module M00132, complete in this genome)]
1. 1D-myo-Inositol 1,3,4-trisphosphate => 1D-myo-Inositol 1,3,4,6-tetrakisphosphate. ATP + 1D-myo-Inositol 1,3,4-trisphosphate <=> ADP + 1D-myo-Inositol 1,3,4,6-tetrakisphosphate (R03429, EC 2.7.1.159). Catalysed by inositol-1,3,4-trisphosphate 5/6-kinase / inositol-tetrakisphosphate 1-kinase: 141107786, ITPK1 (141117087).
2. 1D-myo-Inositol 1,3,4,6-tetrakisphosphate => 1D-myo-Inositol 1,3,4,5,6-pentakisphosphate. ATP + 1D-myo-Inositol 1,3,4,6-tetrakisphosphate <=> ADP + 1D-myo-Inositol 1,3,4,5,6-pentakisphosphate (R03478, EC 2.7.1.140). Catalysed by inositol-polyphosphate multikinase: IPMK (141106008).
3. 1D-myo-Inositol 1,3,4,5,6-pentakisphosphate => Phytic acid. Phytic acid + ADP <=> 1D-myo-Inositol 1,3,4,5,6-pentakisphosphate + ATP (R05202, EC 2.7.1.158). Catalysed by inositol-pentakisphosphate 2-kinase: IPPK (141103269).

[Further reactions]
  1-Phosphatidyl-D-myo-inositol => Inositol 1-phosphate. 1-Phosphatidyl-D-myo-inositol + H2O <=> Inositol 1-phosphate + 1,2-Diacyl-sn-glycerol (R03332, EC 3.1.4.11, 4.6.1.13). Catalysed by phosphatidylinositol phospholipase C, gamma-1: PLCG1, 141144060; 1-phosphatidylinositol phosphodiesterase: 141133528; phosphatidylinositol phospholipase C, delta: PLCD3, PLCD1, PLCD4; phosphatidylinositol phospholipase C, beta: PLCB3, PLCB2, PLCB1, PLCB4; phosphatidylinositol phospholipase C, gamma-2: PLCG2; phosphatidylinositol phospholipase C, epsilon: PLCE1; phosphatidylinositol phospholipase C, zeta: PLCZ1; phosphatidylinositol phospholipase C, eta: PLCH2, PLCH1.
  Inositol 1-phosphate => myo-Inositol. Inositol 1-phosphate + H2O <=> myo-Inositol + Orthophosphate (R01185, EC 3.1.3.25). Catalysed by myo-inositol-1(or 4)-monophosphatase: IMPA2, IMPA1.
  3-Oxopropanoate => Acetyl-CoA. 3-Oxopropanoate + CoA + NAD+ <=> Acetyl-CoA + CO2 + NADH + H+ (R00705, EC 1.2.1.18, 1.2.1.27). Catalysed by malonate-semialdehyde dehydrogenase (acetylating) / methylmalonate-semialdehyde dehydrogenase: ALDH6A1 (141116486).
  3-Oxopropanoate => Acetyl-CoA. 3-Oxopropanoate + CoA + NADP+ <=> Acetyl-CoA + CO2 + NADPH + H+ (R00706, EC 1.2.1.18). Catalysed by malonate-semialdehyde dehydrogenase (acetylating) / methylmalonate-semialdehyde dehydrogenase: ALDH6A1.
  Glycerone phosphate => D-Glyceraldehyde 3-phosphate. D-Glyceraldehyde 3-phosphate <=> Glycerone phosphate (R01015, EC 5.3.1.1). Catalysed by triosephosphate isomerase (TIM): TPI1 (141105512).
  myo-Inositol => D-Glucuronate. myo-Inositol + Oxygen <=> D-Glucuronate + H2O (R01184, EC 1.13.99.1). Catalysed by inositol oxygenase: MIOX (141131701).
  myo-Inositol => 1-Phosphatidyl-D-myo-inositol. CDP-diacylglycerol + myo-Inositol <=> CMP + 1-Phosphatidyl-D-myo-inositol (R01802, EC 2.7.8.11). Catalysed by CDP-diacylglycerol--inositol 3-phosphatidyltransferase: CDIPT (141148472).
  1-Phosphatidyl-D-myo-inositol => 1-Phosphatidyl-1D-myo-inositol 3-phosphate. ATP + 1-Phosphatidyl-D-myo-inositol <=> ADP + 1-Phosphatidyl-1D-myo-inositol 3-phosphate (R03362, EC 2.7.1.137, 2.7.1.154). Catalysed by phosphatidylinositol 3-kinase: PIK3C3 (141131446); phosphatidylinositol-4-phosphate 3-kinase: PIK3C2B (141128507), PIK3C2G (141132681).
  1-Phosphatidyl-1D-myo-inositol 3-phosphate => 1-Phosphatidyl-D-myo-inositol. 1-Phosphatidyl-1D-myo-inositol 3-phosphate + H2O <=> 1-Phosphatidyl-D-myo-inositol + Orthophosphate (R03363, EC 3.1.3.64, 3.1.3.67). Catalysed by myotubularin: MTM1 (141108064); phosphatidylinositol-3,4,5-trisphosphate 3-phosphatase and dual-specificity protein phosphatase PTEN: PTEN (141106014).
  Phosphatidylinositol-3,4,5-trisphosphate => 1-Phosphatidyl-D-myo-inositol 4,5-bisphosphate. Phosphatidylinositol-3,4,5-trisphosphate + H2O <=> 1-Phosphatidyl-D-myo-inositol 4,5-bisphosphate + Orthophosphate (R04513, EC 3.1.3.67). Catalysed by phosphatidylinositol-3,4,5-trisphosphate 3-phosphatase and dual-specificity protein phosphatase PTEN: PTEN.
  1-Phosphatidyl-D-myo-inositol 4,5-bisphosphate => 1-Phosphatidyl-1D-myo-inositol 4-phosphate. 1-Phosphatidyl-D-myo-inositol 4,5-bisphosphate + H2O <=> 1-Phosphatidyl-1D-myo-inositol 4-phosphate + Orthophosphate (R04404, EC 3.1.3.36). Catalysed by inositol polyphosphate 5-phosphatase INPP5B/F: OCRL (141107427), INPP5B (141128302); inositol polyphosphate 5-phosphatase INPP5E: INPP5E (141108231); synaptojanin: SYNJ1 (141129233), SYNJ2 (141140564).
  1-Phosphatidyl-1D-myo-inositol 4-phosphate => 1-Phosphatidyl-1D-myo-inositol 3,4-bisphosphate. ATP + 1-Phosphatidyl-1D-myo-inositol 4-phosphate <=> ADP + 1-Phosphatidyl-1D-myo-inositol 3,4-bisphosphate (R05795, EC 2.7.1.154). Catalysed by phosphatidylinositol-4-phosphate 3-kinase: PIK3C2B, PIK3C2G.
  1-Phosphatidyl-1D-myo-inositol 3,4-bisphosphate => 1-Phosphatidyl-1D-myo-inositol 3-phosphate. 1-Phosphatidyl-1D-myo-inositol 3,4-bisphosphate + H2O <=> 1-Phosphatidyl-1D-myo-inositol 3-phosphate + Orthophosphate (R07299, EC 3.1.3.66). Catalysed by inositol polyphosphate-4-phosphatase: INPP4B, INPP4A.
  1-Phosphatidyl-1D-myo-inositol 3-phosphate => 1-Phosphatidyl-1D-myo-inositol 3,5-bisphosphate. ATP + 1-Phosphatidyl-1D-myo-inositol 3-phosphate <=> ADP + 1-Phosphatidyl-1D-myo-inositol 3,5-bisphosphate (R05802, EC 2.7.1.150). Catalysed by 1-phosphatidylinositol-3-phosphate 5-kinase: PIKFYVE (141146810).
  1-Phosphatidyl-1D-myo-inositol 3,5-bisphosphate => 1-Phosphatidyl-1D-myo-inositol 5-phosphate. 1-Phosphatidyl-1D-myo-inositol 3,5-bisphosphate + H2O <=> 1-Phosphatidyl-1D-myo-inositol 5-phosphate + Orthophosphate (R10928, EC 3.1.3.95). Catalysed by myotubularin: MTM1; myotubularin-related protein 1/2: MTMR1 (141108065), 141126955, 141126957, 141126959; myotubularin-related protein 3/4: MTMR4 (141128906), MTMR3 (141144767); myotubularin-related protein 6/7/8: MTMR8 (141108157), MTMR7 (141114419), MTMR6 (141127187); myotubularin-related protein 14: MTMR14 (141102941).
  1-Phosphatidyl-1D-myo-inositol 5-phosphate => 1-Phosphatidyl-D-myo-inositol 4,5-bisphosphate. ATP + 1-Phosphatidyl-1D-myo-inositol 5-phosphate <=> ADP + 1-Phosphatidyl-D-myo-inositol 4,5-bisphosphate (R05803, EC 2.7.1.149). Catalysed by 1-phosphatidylinositol-5-phosphate 4-kinase: PIP4K2B (141114527), PIP4K2C (141127396), 141144264.
  1-Phosphatidyl-D-myo-inositol 4,5-bisphosphate => Phosphatidylinositol-3,4,5-trisphosphate. ATP + 1-Phosphatidyl-D-myo-inositol 4,5-bisphosphate <=> ADP + Phosphatidylinositol-3,4,5-trisphosphate (R04545, EC 2.7.1.153). Catalysed by phosphatidylinositol-4,5-bisphosphate 3-kinase catalytic subunit alpha/beta/delta: PIK3CD (141111334), PIK3CB (141139587), PIK3CA (141139779); phosphatidylinositol-4,5-bisphosphate 3-kinase catalytic subunit gamma: PIK3CG (141131873).
  Phosphatidylinositol-3,4,5-trisphosphate => 1-Phosphatidyl-1D-myo-inositol 3,4-bisphosphate. Phosphatidylinositol-3,4,5-trisphosphate + H2O <=> 1-Phosphatidyl-1D-myo-inositol 3,4-bisphosphate + Orthophosphate (R09827, EC 3.1.3.36, 3.1.3.86). Catalysed by inositol polyphosphate 5-phosphatase INPP5B/F: OCRL, INPP5B; phosphatidylinositol-3,4,5-trisphosphate 5-phosphatase 1: INPP5D (141139514); phosphatidylinositol-3,4,5-trisphosphate 5-phosphatase 2: 141108824, INPPL1 (141126675); inositol polyphosphate 5-phosphatase INPP5E: INPP5E; synaptojanin: SYNJ1, SYNJ2.
  1-Phosphatidyl-1D-myo-inositol 3,5-bisphosphate => 1-Phosphatidyl-1D-myo-inositol 3-phosphate. 1-Phosphatidyl-1D-myo-inositol 3,5-bisphosphate + H2O <=> 1-Phosphatidyl-1D-myo-inositol 3-phosphate + Orthophosphate (R12124, EC 3.1.3.-). Catalysed by phosphatidylinositol 3,5-bisphosphate 5-phosphatase: FIG4 (141140181).
  1-Phosphatidyl-1D-myo-inositol 4-phosphate => 1-Phosphatidyl-D-myo-inositol. 1-Phosphatidyl-1D-myo-inositol 4-phosphate + H2O <=> 1-Phosphatidyl-D-myo-inositol + Orthophosphate (R11680, EC 3.1.3.-). Catalysed by phosphatidylinositol 4-phosphatase: SACM1L (141144719); phosphatidylinositol 4-phosphatase: INPP5F (141105715).
  D-myo-Inositol 1,4,5-trisphosphate => 1D-myo-Inositol 1,4-bisphosphate. D-myo-Inositol 1,4,5-trisphosphate + H2O <=> 1D-myo-Inositol 1,4-bisphosphate + Orthophosphate (R03394, EC 3.1.3.56). Catalysed by inositol polyphosphate 5-phosphatase INPP5A: INPP5A; inositol polyphosphate 5-phosphatase INPP5J/K: INPP5K, INPP5J.
  1D-myo-Inositol 1,4-bisphosphate => myo-Inositol 4-phosphate. 1D-myo-Inositol 1,4-bisphosphate + H2O <=> myo-Inositol 4-phosphate + Orthophosphate (R03393, EC 3.1.3.57). Catalysed by inositol polyphosphate 1-phosphatase: INPP1.
  myo-Inositol 4-phosphate => myo-Inositol. myo-Inositol 4-phosphate + H2O <=> myo-Inositol + Orthophosphate (R01186, EC 3.1.3.25). Catalysed by myo-inositol-1(or 4)-monophosphatase: IMPA2, IMPA1.
  D-myo-Inositol 1,4,5-trisphosphate => 1D-myo-Inositol 1,4,5,6-tetrakisphosphate. ATP + D-myo-Inositol 1,4,5-trisphosphate <=> ADP + 1D-myo-Inositol 1,4,5,6-tetrakisphosphate (R05800, EC 2.7.1.151). Catalysed by inositol-polyphosphate multikinase: IPMK.
  1D-myo-Inositol 1,4,5,6-tetrakisphosphate => 1D-myo-Inositol 1,3,4,5,6-pentakisphosphate. ATP + 1D-myo-Inositol 1,4,5,6-tetrakisphosphate <=> ADP + 1D-myo-Inositol 1,3,4,5,6-pentakisphosphate (R05801, EC 2.7.1.151). Catalysed by inositol-polyphosphate multikinase: IPMK.
  1D-myo-Inositol 1,3,4,5-tetrakisphosphate => D-myo-Inositol 1,4,5-trisphosphate. 1D-myo-Inositol 1,3,4,5-tetrakisphosphate + H2O <=> D-myo-Inositol 1,4,5-trisphosphate + Orthophosphate (R03434, EC 3.1.3.62). Catalysed by multiple inositol-polyphosphate phosphatase / 2,3-bisphosphoglycerate 3-phosphatase: MINPP1 (141105999).
  1D-myo-Inositol 1,3,4-trisphosphate => 1D-myo-Inositol 1,3,4,5-tetrakisphosphate. ATP + 1D-myo-Inositol 1,3,4-trisphosphate <=> ADP + 1D-myo-Inositol 1,3,4,5-tetrakisphosphate (R03428, EC 2.7.1.159). Catalysed by inositol-1,3,4-trisphosphate 5/6-kinase / inositol-tetrakisphosphate 1-kinase: 141107786, ITPK1.
  Phytic acid => 1-Diphosinositol pentakisphosphate. ATP + Phytic acid <=> ADP + 1-Diphosinositol pentakisphosphate (R05799, EC 2.7.4.24). Catalysed by inositol-hexakisphosphate/diphosphoinositol-pentakisphosphate 1-kinase: PPIP5K1 (141131369), PPIP5K2 (141137309).
  1-Diphosinositol pentakisphosphate => 1D-myo-Inositol 1,5-bis(diphosphate) 2,3,4,6-tetrakisphosphate. ATP + 1-Diphosinositol pentakisphosphate <=> ADP + 1D-myo-Inositol 1,5-bis(diphosphate) 2,3,4,6-tetrakisphosphate (R10548, EC 2.7.4.21). Catalysed by inositol-hexakisphosphate 5-kinase: IP6K1 (141102730), IP6K2 (141102813).
  Phytic acid => 5-PP-InsP5. ATP + Phytic acid <=> ADP + 5-PP-InsP5 (R09087, EC 2.7.4.21). Catalysed by inositol-hexakisphosphate 5-kinase: IP6K1, IP6K2.
  5-PP-InsP5 => 1D-myo-Inositol 1,5-bis(diphosphate) 2,3,4,6-tetrakisphosphate. ATP + 5-PP-InsP5 <=> ADP + 1D-myo-Inositol 1,5-bis(diphosphate) 2,3,4,6-tetrakisphosphate (R08964, EC 2.7.4.24). Catalysed by inositol-hexakisphosphate/diphosphoinositol-pentakisphosphate 1-kinase: PPIP5K1, PPIP5K2.
  D-myo-Inositol 1,3-bisphosphate => Inositol 1-phosphate. D-myo-Inositol 1,3-bisphosphate + H2O <=> Inositol 1-phosphate + Orthophosphate (R03330, EC 3.1.3.64). Catalysed by myotubularin: MTM1.
  1D-myo-Inositol 3,4,5,6-tetrakisphosphate <=> 1D-myo-Inositol 1,3,4,5,6-pentakisphosphate. ATP + 1D-myo-Inositol 3,4,5,6-tetrakisphosphate <=> ADP + 1D-myo-Inositol 1,3,4,5,6-pentakisphosphate (R03479, EC 2.7.1.134). Catalysed by inositol-1,3,4-trisphosphate 5/6-kinase / inositol-tetrakisphosphate 1-kinase: 141107786, ITPK1.
  D-Glucose 6-phosphate <=> 1D-myo-Inositol 3-phosphate (R07324, EC 5.5.1.4). Catalysed by myo-inositol-1-phosphate synthase: ISYNA1 (141105805).

[Modules complete in this genome]
  Inositol phosphate metabolism, PI=> PIP2 => Ins(1,4,5)P3 => Ins(1,3,4,5)P4 (M00130)
  Inositol phosphate metabolism, Ins(1,3,4,5)P4 => Ins(1,3,4)P3 => myo-inositol (M00131)
  Inositol phosphate metabolism, Ins(1,3,4)P3 => phytate (M00132)
